Organism: Oropetium thomaeum
Source: MapMan bin assignment (PLAZA 5.0)

Genes assigned to this bin (6):
Ot_Chr1_g11293, Ot_Chr3_gn33719, Ot_Chr3_g09836, Ot_Chr6_g08745, Ot_Chr3_gn33714, Ot_Chr5_g04892

MapMan bin: Cell wall organisation > hemicellulose > xylan > biosynthesis > xylosyltransferase activities > xylosyltransferase (IRX10)
Identifier: 21.2.2.1.3.2
Parent bin: Cell wall organisation > hemicellulose > xylan > biosynthesis > xylosyltransferase activities
